Organism: Pedobacter cryophilus. Proteins placed by automatic annotation (unreviewed entries).

Sub-pathway: FMN from riboflavin (ATP route)
Step 1 of 1: riboflavin kinase (EC 2.7.1.26); FAD synthase (EC 2.7.7.2). Genes: FA046_05380 (A0A4V5NXK2)
  riboflavin + ATP = FMN + ADP + H(+) [RHEA:14357]
  FMN + ATP + H(+) = FAD + diphosphate [RHEA:17237]

Pathway: FMN biosynthesis (cofactor biosynthesis) in Pedobacter cryophilus.
